MapMan bin: Lipid metabolism > lipid degradation > sphingolipid degradation
Species: Davidia involucrata
Database: MapMan bin assignment (PLAZA 5.0)
Identifier: 5.7.5
Parent bin: Lipid metabolism > lipid degradation
Child terms with annotated genes: Lipid metabolism > lipid degradation > sphingolipid degradation > glucosylceramidase (GCD) (6); Lipid metabolism > lipid degradation > sphingolipid degradation > ceramidase activities (6); Lipid metabolism > lipid degradation > sphingolipid degradation > sphingosine kinase (2); Lipid metabolism > lipid degradation > sphingolipid degradation > sphingosine-1-phosphate lyase (1)

Lipid metabolism > lipid degradation > sphingolipid degradation > glucosylceramidase (GCD) (6):
Dinv04131 Dinv16113 Dinv19434 Dinv29582 Dinv29616 Dinv38253

Lipid metabolism > lipid degradation > sphingolipid degradation > ceramidase activities (6):
Dinv07394, Dinv14482, Dinv27215, Dinv28594, Dinv31916, Dinv38210

Lipid metabolism > lipid degradation > sphingolipid degradation > sphingosine kinase (2):
- Dinv39813
- Dinv40500

Lipid metabolism > lipid degradation > sphingolipid degradation > sphingosine-1-phosphate lyase (1):
- Dinv17587
